Isopentenyl diphosphate biosynthesis via mevalonate pathway in Nitrososphaera viennensis EN76

Class: Isoprenoid biosynthesis. Proteins placed by automatic annotation (unreviewed entries).

Sub-pathway: isopentenyl diphosphate from (R)-mevalonate
Step 1 of 3: mevalonate kinase (EC 2.7.1.36). Genes: mvk (NVIE_011870, A0A060HIS7)
  (R)-mevalonate + ATP = (R)-5-phosphomevalonate + ADP + H(+) [RHEA:17065]
